AGORA2 Lachnobacterium bovis AE2004: NAD metabolism
Organism: Lachnobacterium bovis AE2004
15 reactions and 10 genes.
Reactions are grouped by the subsystem they have in other AGORA2 strains.

reaction | equation | compartment | EC | gene rule | PMID
L-aspartate oxidase | L-aspartate + Water + O2 => Hydrogen peroxide + Ammonium + Oxaloacetate | cytoplasm | 1.4.3.16 | Lachnobacterium_bovis_AE2004__.RAST.CDS.600 | -
L-aspartate oxidase | L-aspartate + Fumarate => proton + Iminoaspartate + Succinate | cytoplasm | 1.4.3.16 | - | -
quinolinate synthase | Dihydroxyacetone phosphate + Iminoaspartate => 2 Water + hydrogenphosphate + quinolinate(2-) | cytoplasm | 4.1.99.- | Lachnobacterium_bovis_AE2004__.RAST.CDS.601 | -
Nicotinate-Nucleotide Diphosphorylase (Carboxylating) | 2 proton + 5-Phospho-alpha-D-ribose 1-diphosphate + quinolinate(2-) => Carbon dioxide + Nicotinate D-ribonucleotide + Diphosphate | cytoplasm | 2.4.2.19 | Lachnobacterium_bovis_AE2004__.RAST.CDS.599 | -
Nicotinate-Nucleotide Adenylyltransferase | ATP + proton + Nicotinate D-ribonucleotide => Deamino-NAD+ + Diphosphate | cytoplasm | 2.7.7.1, 2.7.7.18 | Lachnobacterium_bovis_AE2004__.RAST.CDS.2185 | -
NAD synthase (nh3) | ATP + Deamino-NAD+ + Ammonium => AMP + proton + Nicotinamide adenine dinucleotide + Diphosphate | cytoplasm | 6.3.1.5, 6.3.5.1 | Lachnobacterium_bovis_AE2004__.RAST.CDS.984 | -
NAD Synthase (Glutamine-Hydrolysing) | ATP + Deamino-NAD+ + L-glutamine + Water => AMP + L-glutamate + proton + Nicotinamide adenine dinucleotide + Diphosphate | cytoplasm | 6.3.5.1 | Lachnobacterium_bovis_AE2004__.RAST.CDS.984 | -
Nicotinate-nucleotide dimethylbenzimidazole phosphoribosyltransferase | 5,6-Dimethylbenzimidazole + Nicotinate D-ribonucleotide => N1-(5-Phospho-alpha-D-ribosyl)-5,6-dimethylbenzimidazole + proton + Nicotinate | cytoplasm | 2.4.2.21 | Lachnobacterium_bovis_AE2004__.RAST.CDS.1123 | -
NAPRTase | proton + Nicotinate + 5-Phospho-alpha-D-ribose 1-diphosphate => Nicotinate D-ribonucleotide + Diphosphate | cytoplasm | 2.4.2.11 | Lachnobacterium_bovis_AE2004__.RAST.CDS.1852 | -
nucleotide phosphatase | proton + Nicotinate + alpha-D-Ribose 1-phosphate <=> Nicotinate D-ribonucleoside + hydrogenphosphate | cytoplasm | 2.4.2.1 | Lachnobacterium_bovis_AE2004__.RAST.CDS.2057 | -
L-aspartate oxidase | L-aspartate + O2 => Hydrogen peroxide + proton + Iminoaspartate | cytoplasm | 1.4.3.16 | Lachnobacterium_bovis_AE2004__.RAST.CDS.600 | -
NAD Kinase | ATP + Nicotinamide adenine dinucleotide => ADP + proton + Nicotinamide adenine dinucleotide phosphate | cytoplasm | 2.7.1.23 | Lachnobacterium_bovis_AE2004__.RAST.CDS.2233 | -
NAD kinase (dTTP) | dTTP + Nicotinamide adenine dinucleotide => dTDP + proton + Nicotinamide adenine dinucleotide phosphate | cytoplasm | 2.7.1.23 | Lachnobacterium_bovis_AE2004__.RAST.CDS.2233 | -
Purine-Nucleoside Phosphorylase | hydrogenphosphate + N-Ribosylnicotinamide <=> proton + Nicotinamide + alpha-D-Ribose 1-phosphate | cytoplasm | 2.4.2.-, 2.4.2.1 | Lachnobacterium_bovis_AE2004__.RAST.CDS.2057 | -
nicotinamidase | Water + Nicotinamide => Nicotinate + Ammonium | cytoplasm | 3.5.1.19 | Lachnobacterium_bovis_AE2004__.RAST.CDS.1851 | -

Genes: Lachnobacterium_bovis_AE2004__.RAST.CDS.600, Lachnobacterium_bovis_AE2004__.RAST.CDS.2233, Lachnobacterium_bovis_AE2004__.RAST.CDS.984, Lachnobacterium_bovis_AE2004__.RAST.CDS.1852, Lachnobacterium_bovis_AE2004__.RAST.CDS.1851, Lachnobacterium_bovis_AE2004__.RAST.CDS.2185, Lachnobacterium_bovis_AE2004__.RAST.CDS.1123, Lachnobacterium_bovis_AE2004__.RAST.CDS.599, Lachnobacterium_bovis_AE2004__.RAST.CDS.2057, Lachnobacterium_bovis_AE2004__.RAST.CDS.601